A KEGG organism pathway
Organism: Bermanella marisrubri (Prokaryotes > Bacteria > other Gammaproteobacteria > Bermanella)
Genes are placed on KEGG's reference pathway by orthology. The organism may not use every step.
Only part of this genome's gene assignments is listed here.

Reaction sequence 1:
1. Phosphatidate => CDP-diacylglycerol. CTP + Phosphatidate <=> Diphosphate + CDP-diacylglycerol (R01799, EC 2.7.7.41). Catalysed by phosphatidate cytidylyltransferase: HF888_05105.
2. CDP-diacylglycerol => Phosphatidylserine. CDP-diacylglycerol + L-Serine <=> CMP + Phosphatidylserine (R01800, EC 2.7.8.8). Catalysed by CDP-diacylglycerol---serine O-phosphatidyltransferase: pssA (HF888_02800).
3. Phosphatidylserine => Phosphatidylethanolamine. Phosphatidylserine <=> Phosphatidylethanolamine + CO2 (R02055, EC 4.1.1.65). Catalysed by phosphatidylserine decarboxylase: psd (HF888_14710).

Further reactions:
* 1,2-Diacyl-sn-glycerol => Phosphatidate. ATP + 1,2-Diacyl-sn-glycerol <=> ADP + Phosphatidate (R02240, EC 2.7.1.107). Catalysed by diacylglycerol kinase (ATP): HF888_06310.
* Phosphatidylcholine => 1-Acyl-sn-glycero-3-phosphocholine. Phosphatidylcholine + H2O <=> 1-Acyl-sn-glycero-3-phosphocholine + Fatty acid (R01315, EC 3.1.1.4). Catalysed by phospholipase A1/A2: HF888_01755.
* Phosphatidylcholine => 2-Acyl-sn-glycero-3-phosphocholine. Phosphatidylcholine + H2O <=> 2-Acyl-sn-glycero-3-phosphocholine + Fatty acid (R01316, EC 3.1.1.32). Catalysed by phospholipase A1/A2: HF888_01755.
* sn-Glycero-3-phosphocholine => sn-Glycerol 3-phosphate + Choline. sn-Glycero-3-phosphocholine + H2O <=> Choline + sn-Glycerol 3-phosphate (R01030, EC 3.1.4.46). Catalysed by glycerophosphoryl diester phosphodiesterase: HF888_07370, HF888_13485.
* sn-Glycerol 3-phosphate <=> Glycerone phosphate. sn-Glycerol 3-phosphate + NAD+ <=> Glycerone phosphate + NADH + H+ (R00842, EC 1.1.1.94). Catalysed by glycerol-3-phosphate dehydrogenase (NAD(P)+): HF888_06175.
* 1-Acyl-sn-glycerol 3-phosphate => Phosphatidate. Phosphatidate + CoA <=> 1-Acyl-sn-glycerol 3-phosphate + Acyl-CoA (R02241, EC 2.3.1.51). Catalysed by 1-acyl-sn-glycerol-3-phosphate acyltransferase: HF888_00320, HF888_02330, HF888_06340.
* sn-Glycerol 3-phosphate <=> Glycerone phosphate. sn-Glycerol 3-phosphate + NADP+ <=> Glycerone phosphate + NADPH + H+ (R00844, EC 1.1.1.94). Catalysed by glycerol-3-phosphate dehydrogenase (NAD(P)+): HF888_06175.
* sn-Glycerol 3-phosphate <=> Glycerone phosphate. sn-Glycerol 3-phosphate + FAD <=> Glycerone phosphate + FADH2 (R00848, EC 1.1.5.3). Catalysed by glycerol-3-phosphate dehydrogenase: HF888_07585.
* sn-Glycerol 3-phosphate => 1-Acyl-sn-glycerol 3-phosphate. sn-Glycerol 3-phosphate + Acyl-CoA <=> 1-Acyl-sn-glycerol 3-phosphate + CoA (R00851, EC 2.3.1.15). Catalysed by glycerol-3-phosphate O-acyltransferase: plsB (HF888_04975).
* Phosphatidylserine => 2-Acyl-sn-glycero-3-phosphoserine. Phosphatidylserine + H2O <=> 2-Acyl-sn-glycero-3-phosphoserine + Fatty acid (R04034, EC 3.1.1.32). Catalysed by phospholipase A1/A2: HF888_01755.
* Ethanolamine <=> Acetaldehyde. Ethanolamine <=> Acetaldehyde + Ammonia (R00749, EC 4.3.1.7). Catalysed by ethanolamine ammonia-lyase large subunit: HF888_13665; ethanolamine ammonia-lyase small subunit: eutC (HF888_13660).
* Phosphatidylethanolamine => 1-Acyl-sn-glycero-3-phosphoethanolamine. Phosphatidylethanolamine + H2O <=> 1-Acyl-sn-glycero-3-phosphoethanolamine + Fatty acid (R02053, EC 3.1.1.4). Catalysed by phospholipase A1/A2: HF888_01755.
* sn-Glycero-3-phosphoethanolamine => Ethanolamine + sn-Glycerol 3-phosphate. sn-Glycero-3-phosphoethanolamine + H2O <=> Ethanolamine + sn-Glycerol 3-phosphate (R01470, EC 3.1.4.46). Catalysed by glycerophosphoryl diester phosphodiesterase: HF888_07370, HF888_13485.
* Phosphatidylethanolamine => 2-Acyl-sn-glycero-3-phosphoethanolamine. Phosphatidylethanolamine + H2O <=> 2-Acyl-sn-glycero-3-phosphoethanolamine + Fatty acid (R02054, EC 3.1.1.32). Catalysed by phospholipase A1/A2: HF888_01755.
* CDP-diacylglycerol => Phosphatidylglycerophosphate. CDP-diacylglycerol + sn-Glycerol 3-phosphate <=> CMP + Phosphatidylglycerophosphate (R01801, EC 2.7.8.5). Catalysed by CDP-diacylglycerol---glycerol-3-phosphate 3-phosphatidyltransferase: pgsA (HF888_07705).
* Phosphatidylglycerophosphate => Phosphatidylglycerol. Phosphatidylglycerophosphate + H2O <=> Phosphatidylglycerol + Orthophosphate (R02029, EC 3.1.3.27). Catalysed by phosphatidylglycerophosphatase A: HF888_14220.
* CDP-diacylglycerol + Phosphatidylglycerol => Cardiolipin. Phosphatidylglycerol + CDP-diacylglycerol <=> Cardiolipin + CMP (R02030, EC 2.7.8.41). Catalysed by cardiolipin synthase (CMP-forming): HF888_08610.

The pathway described above: Glycerophospholipid metabolism - Bermanella marisrubri
KEGG pathway bmar00564
Class: Metabolism > Lipid metabolism

Modules complete in this genome:
* Phosphatidylethanolamine (PE) biosynthesis, PA => PS => PE (M00093)
